AGORA2 Kytococcus sedentarius 1083 KSED, a genome-scale metabolic model of Kytococcus sedentarius 1083 KSED: subsystems with one or two reactions
Reactions are grouped by the subsystem they have in other AGORA2 strains.

Butanoate metabolism
- crotonoyl-CoA(4-) + H+ + NADH <-> Butanoyl-CoA + NAD+ in the cytoplasm. acyl-CoA dehydrogenase (butanoyl-CoA) (EC 1.3.8.1), encoded by Kytococcus_sedentarius_1083_KSED__.RAST.CDS.884.
- (R)-Acetoin + CoA + NAD+ <-> Acetaldehyde + Acetyl-CoA + H+ + NADH in the cytoplasm. acetoin dehydrogenase complex (EC 2.3.1.190), encoded by Kytococcus_sedentarius_1083_KSED__.RAST.CDS.222 and Kytococcus_sedentarius_1083_KSED__.RAST.CDS.222 and unknown genes.

Glutathione metabolism
- L-cysteinylglycine + H2O -> L-cysteine + Glycine in the cytoplasm. Alanyl Aminopeptidase (Cys-Gly) (EC 3.4.11.1, 3.4.11.2, 3.4.11.23, 3.4.13.-, 3.4.13.18), encoded by Kytococcus_sedentarius_1083_KSED__.RAST.CDS.1477 or Kytococcus_sedentarius_1083_KSED__.RAST.CDS.1944 or Kytococcus_sedentarius_1083_KSED__.RAST.CDS.1900 or Kytococcus_sedentarius_1083_KSED__.RAST.CDS.493 or Kytococcus_sedentarius_1083_KSED__.RAST.CDS.93.
- L-cysteinylglycine + L-glutamate -> Reduced glutathione + H2O in the cytoplasm. Gamma-glutamyltransferase (EC 2.3.2.2), no gene assigned.

Beta-alanine metabolism
- L-aspartate + H+ -> beta-alanine + CO2 in the cytoplasm. Aspartate 1-Decarboxylase (EC 4.1.1.11, 4.1.1.15), encoded by Kytococcus_sedentarius_1083_KSED__.RAST.CDS.1094.

Biotin metabolism
- Holocarboxylase (biotin covalent bound to Lys residue of apoC) + ATP + Bicarbonate -> ADP + Carboxybiotin-carboxyl-carrier protein + H+ + phosphate in the cytoplasm. biotin-carboxyl-carrier-protein:carbon-dioxide ligase (ADP-forming), encoded by Kytococcus_sedentarius_1083_KSED__.RAST.CDS.1860 and Kytococcus_sedentarius_1083_KSED__.RAST.CDS.1860 and unknown genes.

Heme synthesis
- Coproporphyrinogen III + 2 H+ + O2 -> 2 CO2 + 2 H2O + Protoporphyrinogen IX in the cytoplasm. Coproporphyrinogen Oxidase (O2 Required) (EC 1.3.3.3), encoded by Kytococcus_sedentarius_1083_KSED__.RAST.CDS.642.
- Fe2+ + Protoporphyrin -> 2 H+ + Protoheme in the cytoplasm. Ferrochelatase, Cytosol, encoded by Kytococcus_sedentarius_1083_KSED__.RAST.CDS.1005 or Kytococcus_sedentarius_1083_KSED__.RAST.CDS.953.

Nucleotide sugar metabolism
- dTTP + D-Glucose 1-phosphate + H+ -> dTDP-glucose(2-) + Diphosphate in the cytoplasm. Glucose-1-Phosphate Thymidylyltransferase (EC 2.7.7.24), encoded by Kytococcus_sedentarius_1083_KSED__.RAST.CDS.13.
- dTDP-glucose(2-) -> dTDP-4-dehydro-6-deoxy-alpha-D-glucose(2-) + H2O in the cytoplasm. DTDPglucose 4, 6-Dehydratase (EC 4.2.1.46), encoded by Kytococcus_sedentarius_1083_KSED__.RAST.CDS.1179.

tRNA Charging
- ATP + L-glutamate + tRNA (Glu) -> AMP + L-Glutamyl-tRNA(Glu) + Diphosphate in the cytoplasm. Glutamyl-tRNA synthetase (EC 6.1.1.17), encoded by Kytococcus_sedentarius_1083_KSED__.RAST.CDS.923.

Tetrahydrobiopterin metabolism
- GTP + H2O -> 7,8-dihydroneopterin 3-triphosphate(4-) + Formate + H+ in the cytoplasm. GTP Cyclohydrolase I (EC 3.5.4.16), encoded by Kytococcus_sedentarius_1083_KSED__.RAST.CDS.1401.

Histidine metabolism
- 2-Oxoglutarate + L-Histidinol phosphate <-> L-glutamate + 3-(Imidazol-4-yl)-2-oxopropyl phosphate in the cytoplasm. Histidinol-phosphate aminotransferase (EC 2.6.1.9), encoded by unknown gene and Kytococcus_sedentarius_1083_KSED__.RAST.CDS.1973.
- 1-(5-Phosphoribosyl)-5-[(5-phosphoribosylamino)methylideneamino]imidazole-4-carboxamide <-> 5-[(5-phospho-1-deoxyribulos-1-ylamino)methylideneamino]-1-(5-phosphoribosyl)imidazole-4-carboxamide in the cytoplasm. 1-(5-phosphoribosyl)-5-[(5-phosphoribosylamino)methylideneamino)imidazole-4-carboxamide isomerase (EC 5.3.1.16), encoded by Kytococcus_sedentarius_1083_KSED__.RAST.CDS.131.

Squalene and cholesterol synthesis
- Isopentenyl diphosphate <-> Dimethylallyl diphosphate in the cytoplasm. Isopentenyl-Diphosphate D-Isomerase (EC 5.3.3.2), encoded by Kytococcus_sedentarius_1083_KSED__.RAST.CDS.767.

Glyoxylate and dicarboxylate metabolism
- 2-phosphonatoglycolate(3-) + H2O -> glycolate + phosphate in the cytoplasm. Phosphoglycolate Phosphatase (EC 3.1.3.18), encoded by Kytococcus_sedentarius_1083_KSED__.RAST.CDS.440.

Oxidative phosphorylation
- H2O + Diphosphate -> H+ + 2 phosphate in the cytoplasm. Inorganic Diphosphatase (EC 3.6.1.1), encoded by Kytococcus_sedentarius_1083_KSED__.RAST.CDS.1395.

Lipoate metabolism
- ATP + Lipoate <-> lipoyl-AMP(1-) + Diphosphate in the cytoplasm. RE1944 (EC 2.3.1.65), encoded by Kytococcus_sedentarius_1083_KSED__.RAST.CDS.2013.

ROS detoxification
- 2 H+ + 2 superoxide -> Hydrogen peroxide + O2 in the cytoplasm. Superoxide Dismutase (EC 1.15.1.1), encoded by Kytococcus_sedentarius_1083_KSED__.RAST.CDS.939.
- Hydrogen peroxide + Reduced thioredoxin -> 2 H2O + Oxidized thioredoxin in the cytoplasm. hydrogen peroxide reductase (thioredoxin) (EC 1.11.1.7), encoded by Kytococcus_sedentarius_1083_KSED__.RAST.CDS.1669.

Plant polysaccharide degradation
- H2O + Sucrose -> D-Fructose + D-glucose in the cytoplasm. sucrose hydrolyzing enzyme (EC 3.2.1.26), encoded by Kytococcus_sedentarius_1083_KSED__.RAST.CDS.728.

Lipopolysaccharide biosynthesis
- dTDP-4-dehydro-6-deoxy-L-mannose(2-) + H+ + NADPH <-> dTDP-L-rhamnose + NADP+ in the cytoplasm. dTDP-4-dehydrorhamnose reductase, reversible (EC 1.1.1.133), encoded by Kytococcus_sedentarius_1083_KSED__.RAST.CDS.12.

Others
- H2O + Peptide-L-methionine + Oxidized thioredoxin <-> Peptide-L-methionine (R)-S-oxide + Reduced thioredoxin in the cytoplasm. Peptide-methionine thioredoxin-disulfide S-oxidoreductase, encoded by Kytococcus_sedentarius_1083_KSED__.RAST.CDS.865.

Sulfur metabolism
- H+ + NADPH + Oxidized thioredoxin <-> NADP+ + Reduced thioredoxin in the cytoplasm. Thioredoxin reductase (EC 1.8.1.9), encoded by Kytococcus_sedentarius_1083_KSED__.RAST.CDS.352.

Unassigned
- ATP + D-glycerate -> 3-Phospho-D-glycerate + ADP + H+ in the cytoplasm. ATP:(R)-Glycerate 3-Phosphotransferase Ec:2.7.1.31, encoded by Kytococcus_sedentarius_1083_KSED__.RAST.CDS.1884.